Organism: Rattus norvegicus (translated from human by orthology)
Evidence: text mining, prediction, high-throughput screens or automatic expansion of pathway diagrams; not curated as such by hand

Text-mined or predicted regulation:
1. Dmrt3 (Doublesex and mab-3 related transcription factor 3) induces transcription of [this gene product] [ExTRI; PMID 9341127]
2. Transcription factors without a cited paper, each regulates transcription of [this gene product]: A6K7B1, Ep300, Foxa1, Hnf4g, Rxra, Sp1 [ENCODE-proximal]; Egr1 [PAZAR, DoRothEA confidence D]

Target: Prm2
Identifier: P11248
Protein name: Protamine-2